N-acetylneuraminate degradation in Allocoleopsis franciscana PCC 7113

Class: Amino-sugar metabolism. Proteins placed by automatic annotation (unreviewed entries).

Sub-pathway: D-fructose 6-phosphate from N-acetylneuraminate
Step 3 of 5: N-acylglucosamine-6-phosphate 2-epimerase (EC 5.1.3.9). Genes: nanE (Mic7113_1527, K9WAY9)
  an N-acyl-D-glucosamine 6-phosphate = an N-acyl-D-mannosamine 6-phosphate [RHEA:23932]
